L-threonine degradation via oxydo-reductase pathway in Patiriisocius marinus

Class: Amino-acid degradation. Proteins placed by automatic annotation (unreviewed entries).

Sub-pathway: glycine from L-threonine
Step 2 of 2: glycine C-acetyltransferase (EC 2.3.1.29). Genes: kbl (ULMA_06770, A0A5J4IMR0)
  glycine + acetyl-CoA = (2S)-2-amino-3-oxobutanoate + CoA [RHEA:20736]
